Organism: Planctopirus limnophila DSM 3776, genome GCF_000092105.1 (Planctomycetota); 7 of 8 orthologous groups of one pathway present.

- UbiE, Ubiquinone/menaquinone biosynthesis C-methylase UbiE/MenG (COG2226): PLIM_RS01915 (WP_081440176.1, 236 aa), PLIM_RS03390 (WP_013108914.1, 228 aa), PLIM_RS07375 (WP_013109691.1, 229 aa), PLIM_RS11080 (WP_148227311.1, 252 aa), PLIM_RS11570 (WP_013110504.1, 246 aa), PLIM_RS14935 (WP_013111160.1, 240 aa), PLIM_RS16515 (WP_013111456.1, 259 aa), PLIM_RS18120 (WP_013111767.1, 257 aa), PLIM_RS20585 (WP_148227204.1, 270 aa), PLIM_RS21515 (WP_013112427.1, 278 aa), PLIM_RS22345 (WP_013108935.1, 223 aa), PLIM_RS22645 (WP_013109727.1, 434 aa), PLIM_RS23390 (WP_013112330.1, 244 aa)
- CypX, Cytochrome P450 (COG2124; EC 1.14.14.46): PLIM_RS11645 (WP_013110517.1, 485 aa)
- BioF, 7-keto-8-aminopelargonate synthetase (COG0156; EC 2.3.1.47): PLIM_RS07620 (WP_013109734.1, 402 aa), PLIM_RS10715 (WP_013110335.1, 394 aa)
- BioA, Adenosylmethionine-8-amino-7-oxononanoate aminotransferase (COG0161; EC 2.6.1.62): PLIM_RS05910 (WP_013109409.1, 477 aa)
- BioD, Dethiobiotin synthetase (COG0132; EC 6.3.3.3): PLIM_RS02810 (WP_196349516.1, 245 aa)
- BioB, Biotin synthase (COG0502; EC 2.8.1.6): PLIM_RS09995 (WP_013110189.1, 376 aa)
- BirA2, Biotin-protein ligase (COG0340; EC 6.3.4.15): PLIM_RS22690 (WP_196349548.1, 274 aa)
Not found in this genome: BioW (COG1424)

Pathway or system: Biotin biosynthesis.
